AGORA2 Gordonibacter pamelaeae ERR2221155: Pentose phosphate pathway
Organism: Gordonibacter pamelaeae ERR2221155
9 reactions and 9 genes.
Reactions are grouped by the subsystem they have in other AGORA2 strains.

- Gluconolactone + H2O <-> D-gluconate + H+ in the cytoplasm. D-Glucono-1,5-lactone lactonohydrolase (EC 3.1.1.17), encoded by ERR2221155.contigs.RAST.CDS.397.
- ATP + alpha-D-Ribose 5-phosphate <-> AMP + H+ + 5-Phospho-alpha-D-ribose 1-diphosphate in the cytoplasm. Phosphoribosylpyrophosphate Synthetase (EC 2.7.6.1), encoded by ERR2221155.contigs.RAST.CDS.3401.
- alpha-D-Ribose 5-phosphate <-> D-ribulose 5-phosphate(2-) in the cytoplasm. Ribose-5-Phosphate Isomerase (EC 5.3.1.6), encoded by ERR2221155.contigs.RAST.CDS.2135.
- D-ribulose 5-phosphate(2-) <-> D-xylulose 5-phosphate(2-) in the cytoplasm. Ribulose 5-Phosphate 3-Epimerase (EC 5.1.3.1), encoded by ERR2221155.contigs.RAST.CDS.738.
- alpha-D-Ribose 5-phosphate + D-xylulose 5-phosphate(2-) <-> Glyceraldehyde 3-phosphate + Sedoheptulose 7-phosphate in the cytoplasm. Transketolase (EC 2.2.1.1), encoded by ERR2221155.contigs.RAST.CDS.2365 or ERR2221155.contigs.RAST.CDS.2366.
- Glyceraldehyde 3-phosphate + Sedoheptulose 7-phosphate <-> D-Erythrose 4-phosphate + D-Fructose 6-phosphate in the cytoplasm. Transaldolase (EC 2.2.1.2), encoded by ERR2221155.contigs.RAST.CDS.505.
- Sedoheptulose 1,7-bisphosphate <-> Dihydroxyacetone phosphate + D-Erythrose 4-phosphate in the cytoplasm. Sedoheptulose 1,7-bisphosphate D-glyceraldehyde-3-phosphate-lyase (EC 4.1.2.13), encoded by ERR2221155.contigs.RAST.CDS.3046.
- D-Erythrose 4-phosphate + D-xylulose 5-phosphate(2-) <-> D-Fructose 6-phosphate + Glyceraldehyde 3-phosphate in the cytoplasm. Transketolase (EC 2.2.1.1), encoded by ERR2221155.contigs.RAST.CDS.2365 or ERR2221155.contigs.RAST.CDS.2366.
- ATP + Sedoheptulose 7-phosphate -> ADP + H+ + Sedoheptulose 1,7-bisphosphate in the cytoplasm. ATPSedoheptulose 7-phosphate 1-phosphotransferase (EC 2.7.1.11), encoded by ERR2221155.contigs.RAST.CDS.1114.